Organism: Cucumis sativus
Source: PlantRegMap
Method: promoter scan with the factor's binding motif, no further support

Genes with the motif in their promoter (591):
Cucsa.001610 Cucsa.002550 Cucsa.002660 Cucsa.003970 Cucsa.004990 Cucsa.006220 Cucsa.007150 Cucsa.007300 Cucsa.008280 Cucsa.009260 Cucsa.011560 Cucsa.011610 Cucsa.011680 Cucsa.012130 Cucsa.013630 Cucsa.013890 Cucsa.014720 Cucsa.017520 Cucsa.017880 Cucsa.018220 Cucsa.022870 Cucsa.027500 Cucsa.027600 Cucsa.027770 Cucsa.031250
Cucsa.031420 Cucsa.031430 Cucsa.032190 Cucsa.032210 Cucsa.032350 Cucsa.032570 Cucsa.032950 Cucsa.033000 Cucsa.034430 Cucsa.041080 Cucsa.042220 Cucsa.042250 Cucsa.043120 Cucsa.043130 Cucsa.043730 Cucsa.044390 Cucsa.044910 Cucsa.045040 Cucsa.045380 Cucsa.045590 Cucsa.045880 Cucsa.045910 Cucsa.046020 Cucsa.046530 Cucsa.047110
Cucsa.047600 Cucsa.047690 Cucsa.047760 Cucsa.047980 Cucsa.048110 Cucsa.048270 Cucsa.048480 Cucsa.048690 Cucsa.048710 Cucsa.048900 Cucsa.048910 Cucsa.049620 Cucsa.050210 Cucsa.050520 Cucsa.050530 Cucsa.051130 Cucsa.051700 Cucsa.052810 Cucsa.053430 Cucsa.054060 Cucsa.056000 Cucsa.056250 Cucsa.057790 Cucsa.057830 Cucsa.057850
Cucsa.057870 Cucsa.058260 Cucsa.058380 Cucsa.058440 Cucsa.058750 Cucsa.058800 Cucsa.058880 Cucsa.059630 Cucsa.059670 Cucsa.059720 Cucsa.059840 Cucsa.060040 Cucsa.061550 Cucsa.061630 Cucsa.062040 Cucsa.062320 Cucsa.064390 Cucsa.064400 Cucsa.065430 Cucsa.065460 Cucsa.065520 Cucsa.065620 Cucsa.066780 Cucsa.067600 Cucsa.067660
Cucsa.068490 Cucsa.069380 Cucsa.072640 Cucsa.072830 Cucsa.072970 Cucsa.073220 Cucsa.074620 Cucsa.074780 Cucsa.075570 Cucsa.077060 Cucsa.077120 Cucsa.078700 Cucsa.079290 Cucsa.079760 Cucsa.079790 Cucsa.081240 Cucsa.083250 Cucsa.083270 Cucsa.083470 Cucsa.083810 Cucsa.084470 Cucsa.085210 Cucsa.085560 Cucsa.086790 Cucsa.087930
Cucsa.088080 Cucsa.088650 Cucsa.089730 Cucsa.090530 Cucsa.090570 Cucsa.090730 Cucsa.092440 Cucsa.094280 Cucsa.094290 Cucsa.094430 Cucsa.094490 Cucsa.094500 Cucsa.094920 Cucsa.095200 Cucsa.095710 Cucsa.096100 Cucsa.097050 Cucsa.097940 Cucsa.098420 Cucsa.098770 Cucsa.099340 Cucsa.099360 Cucsa.099480 Cucsa.100960 Cucsa.101290
Cucsa.101500 Cucsa.101510 Cucsa.101590 Cucsa.101650 Cucsa.101990 Cucsa.102130 Cucsa.102210 Cucsa.102230 Cucsa.102580 Cucsa.102710 Cucsa.102750 Cucsa.102760 Cucsa.102810 Cucsa.102920 Cucsa.103520 Cucsa.103670 Cucsa.104310 Cucsa.104460 Cucsa.104550 Cucsa.104730 Cucsa.104910 Cucsa.105510 Cucsa.105780 Cucsa.105960 Cucsa.107670
Cucsa.108050 Cucsa.109680 Cucsa.109740 Cucsa.109800 Cucsa.110030 Cucsa.112560 Cucsa.112750 Cucsa.112820 Cucsa.113690 Cucsa.114680 Cucsa.115470 Cucsa.115600 Cucsa.116340 Cucsa.116570 Cucsa.117150 Cucsa.117710 Cucsa.118300 Cucsa.118530 Cucsa.118950 Cucsa.119340 Cucsa.120330 Cucsa.120410 Cucsa.121070 Cucsa.121190 Cucsa.121500
Cucsa.121680 Cucsa.121970 Cucsa.122850 Cucsa.123380 Cucsa.123540 Cucsa.123930 Cucsa.124040 Cucsa.124280 Cucsa.124840 Cucsa.125280 Cucsa.126460 Cucsa.126500 Cucsa.126550 Cucsa.126960 Cucsa.127070 Cucsa.127580 Cucsa.127850 Cucsa.128390 Cucsa.128830 Cucsa.130630 Cucsa.131030 Cucsa.131920 Cucsa.132100 Cucsa.132490 Cucsa.132550
Cucsa.134440 Cucsa.135500 Cucsa.135550 Cucsa.136370 Cucsa.137580 Cucsa.137630 Cucsa.139340 Cucsa.139390 Cucsa.140220 Cucsa.140390 Cucsa.140430 Cucsa.141610 Cucsa.141700 Cucsa.141980 Cucsa.142230 Cucsa.142250 Cucsa.142550 Cucsa.142720 Cucsa.142760 Cucsa.142800 Cucsa.142950 Cucsa.143010 Cucsa.143720 Cucsa.145080 Cucsa.146530
Cucsa.146780 Cucsa.147650 Cucsa.148340 Cucsa.149770 Cucsa.149890 Cucsa.150080 Cucsa.150110 Cucsa.151610 Cucsa.153330 Cucsa.153440 Cucsa.155230 Cucsa.155980 Cucsa.156970 Cucsa.157420 Cucsa.158710 Cucsa.159110 Cucsa.159650 Cucsa.159870 Cucsa.160010 Cucsa.161570 Cucsa.161610 Cucsa.162080 Cucsa.162590 Cucsa.162690 Cucsa.163260
Cucsa.163310 Cucsa.163630 Cucsa.163800 Cucsa.164240 Cucsa.164720 Cucsa.164740 Cucsa.164770 Cucsa.165220 Cucsa.166100 Cucsa.167000 Cucsa.169110 Cucsa.169600 Cucsa.172370 Cucsa.172450 Cucsa.173410 Cucsa.174070 Cucsa.174120 Cucsa.174140 Cucsa.174450 Cucsa.174460 Cucsa.174510 Cucsa.174810 Cucsa.175290 Cucsa.175920 Cucsa.175930
Cucsa.176150 Cucsa.176680 Cucsa.177520 Cucsa.178450 Cucsa.180160 Cucsa.180170 Cucsa.180630 Cucsa.181810 Cucsa.182110 Cucsa.182650 Cucsa.184270 Cucsa.184360 Cucsa.184860 Cucsa.185260 Cucsa.185270 Cucsa.185290 Cucsa.185740 Cucsa.185760 Cucsa.185810 Cucsa.187410 Cucsa.189440 Cucsa.189470 Cucsa.189600 Cucsa.191880 Cucsa.192540
Cucsa.193400 Cucsa.196240 Cucsa.197470 Cucsa.197860 Cucsa.198280 Cucsa.198690 Cucsa.199000 Cucsa.199090 Cucsa.199520 Cucsa.199750 Cucsa.199790 Cucsa.199990 Cucsa.202360 Cucsa.202370 Cucsa.203190 Cucsa.204880 Cucsa.205030 Cucsa.205050 Cucsa.205480 Cucsa.206810 Cucsa.213300 Cucsa.213540 Cucsa.213570 Cucsa.216730 Cucsa.219010
Cucsa.220250 Cucsa.220320 Cucsa.221380 Cucsa.226990 Cucsa.228220 Cucsa.230510 Cucsa.231900 Cucsa.232080 Cucsa.232170 Cucsa.233820 Cucsa.234240 Cucsa.235650 Cucsa.235710 Cucsa.236170 Cucsa.236550 Cucsa.236590 Cucsa.236880 Cucsa.239380 Cucsa.239520 Cucsa.240940 Cucsa.241240 Cucsa.241600 Cucsa.241630 Cucsa.241720 Cucsa.242150
Cucsa.242600 Cucsa.245440 Cucsa.248440 Cucsa.248530 Cucsa.250140 Cucsa.250600 Cucsa.251320 Cucsa.251880 Cucsa.252070 Cucsa.252270 Cucsa.252480 Cucsa.252560 Cucsa.253570 Cucsa.253790 Cucsa.254270 Cucsa.254450 Cucsa.254820 Cucsa.255070 Cucsa.255950 Cucsa.256150 Cucsa.256360 Cucsa.256490 Cucsa.257660 Cucsa.257760 Cucsa.257950
Cucsa.259470 Cucsa.259590 Cucsa.260100 Cucsa.260190 Cucsa.264050 Cucsa.266030 Cucsa.267270 Cucsa.271380 Cucsa.271620 Cucsa.271670 Cucsa.271710 Cucsa.271790 Cucsa.272110 Cucsa.272270 Cucsa.272420 Cucsa.272460 Cucsa.274730 Cucsa.275630 Cucsa.275650 Cucsa.275730 Cucsa.276280 Cucsa.277710 Cucsa.278980 Cucsa.279430 Cucsa.281450
Cucsa.282030 Cucsa.282540 Cucsa.282820 Cucsa.283010 Cucsa.283080 Cucsa.283260 Cucsa.283720 Cucsa.284820 Cucsa.285070 Cucsa.285090 Cucsa.285130 Cucsa.285620 Cucsa.288630 Cucsa.289180 Cucsa.291600 Cucsa.291790 Cucsa.292600 Cucsa.292820 Cucsa.293990 Cucsa.296040 Cucsa.298550 Cucsa.300830 Cucsa.301840 Cucsa.302600 Cucsa.303720
Cucsa.303790 Cucsa.303860 Cucsa.304250 Cucsa.306500 Cucsa.306580 Cucsa.306850 Cucsa.306970 Cucsa.307030 Cucsa.307450 Cucsa.308430 Cucsa.308550 Cucsa.310320 Cucsa.310330 Cucsa.310570 Cucsa.310850 Cucsa.311130 Cucsa.311240 Cucsa.311400 Cucsa.311480 Cucsa.311560 Cucsa.311650 Cucsa.312160 Cucsa.312370 Cucsa.312680 Cucsa.313370
Cucsa.313690 Cucsa.318590 Cucsa.318670 Cucsa.318830 Cucsa.319400 Cucsa.319480 Cucsa.319650 Cucsa.320480 Cucsa.321420 Cucsa.322000 Cucsa.322030 Cucsa.322090 Cucsa.325980 Cucsa.326100 Cucsa.327120 Cucsa.334820 Cucsa.334840 Cucsa.335270 Cucsa.335520 Cucsa.337300 Cucsa.337540 Cucsa.337860 Cucsa.338020 Cucsa.339330 Cucsa.339550.1
Cucsa.340050 Cucsa.340630 Cucsa.340720 Cucsa.340770 Cucsa.341110 Cucsa.341480 Cucsa.341680 Cucsa.342700 Cucsa.343140 Cucsa.343210 Cucsa.345750 Cucsa.349540 Cucsa.349840 Cucsa.350580 Cucsa.350720 Cucsa.352340 Cucsa.352450 Cucsa.352540 Cucsa.352790 Cucsa.352830 Cucsa.352990 Cucsa.353250 Cucsa.353260 Cucsa.355860 Cucsa.355960
Cucsa.356680 Cucsa.357480 Cucsa.358690 Cucsa.360080 Cucsa.360310 Cucsa.360600 Cucsa.360810 Cucsa.360850 Cucsa.360910 Cucsa.361110 Cucsa.361200 Cucsa.362390 Cucsa.362420 Cucsa.362910 Cucsa.363410 Cucsa.363490 Cucsa.363590 Cucsa.364580 Cucsa.364850 Cucsa.364980 Cucsa.365160 Cucsa.365170 Cucsa.365330 Cucsa.365420 Cucsa.365810
Cucsa.366400 Cucsa.366650 Cucsa.366780 Cucsa.366790 Cucsa.367040 Cucsa.367080 Cucsa.369170 Cucsa.371010 Cucsa.372140 Cucsa.372150 Cucsa.374110 Cucsa.374370 Cucsa.375480 Cucsa.378180 Cucsa.378450 Cucsa.378560 Cucsa.379680 Cucsa.379720 Cucsa.381940 Cucsa.383640 Cucsa.384830 Cucsa.385120 Cucsa.385380 Cucsa.385430 Cucsa.385720
Cucsa.385850 Cucsa.386650 Cucsa.386800 Cucsa.388310 Cucsa.388570 Cucsa.391850 Cucsa.393850 Cucsa.394370 Cucsa.394420 Cucsa.394480 Cucsa.394750 Cucsa.395250 Cucsa.395400 Cucsa.395540 Cucsa.395670 Cucsa.396030

Regulon: Cucsa.126960 targets
